Secondary metabolism > terpenoids > terpene biosynthesis > mono-/sesquiterpene-/diterpene synthase
Oryza sativa ssp. japonica, MapMan bin assignment (PLAZA 5.0)

Identifier: 9.1.4.2
Parent bin: Secondary metabolism > terpenoids > terpene biosynthesis

Genes assigned to this bin (21):
- LOC107275762 (tau-cadinol synthase)
- LOC107276422 (beta-sesquiphellandrene synthase)
- LOC107276496 (eudesmanediol synthase)
- LOC4326845 (beta-sesquiphellandrene synthase)
- LOC4328124 (S-(+)-linalool synthase, chloroplastic-like)
- LOC4332831 (tau-cadinol synthase)
- LOC4332889 (eudesmanediol synthase)
- LOC4332895 (eudesmanediol synthase)
- LOC4335518 (tau-cadinol synthase)
- LOC4335526 (tau-cadinol synthase)
- LOC4335529 (alpha-copaene synthase)
- LOC4344635 ((E)-beta-caryophyllene synthase)
- LOC4344755 (zingiberene synthase)
- LOC4348966 (S-(+)-linalool synthase, chloroplastic)
- LOC9267045 (alpha-copaene synthase)
- LOC9267316 (alpha-terpineol synthase, chloroplastic)
- LOC9270657 (tau-cadinol synthase)
- LOC9272299 (eudesmanediol synthase)
- Os03g0347900
- Os04g0342100
- TPS
